Organism: Davidia involucrata
Source: MapMan bin assignment (PLAZA 5.0)

Genes assigned to this bin (1):
- Dinv20292

MapMan bin: Cytoskeleton organisation > actin and tubulin folding > Prefoldin co-chaperone complex > component PFD4
Identifier: 20.3.2.4
Parent bin: Cytoskeleton organisation > actin and tubulin folding > Prefoldin co-chaperone complex
